MapMan bin: protein > degradation > ubiquitin > E3 > RING;RNA > regulation of transcription > JUMONJI family;RNA > regulation of transcription
Species: Chlamydomonas reinhardtii
Database: MapMan bin assignment (MapMan 3, JGI v5.5)
Parent bin: protein > degradation > ubiquitin > E3 > RING;RNA > regulation of transcription > JUMONJI family;RNA
Child terms with annotated genes: protein > degradation > ubiquitin > E3 > RING;RNA > regulation of transcription > JUMONJI family;RNA > regulation of transcription > C2H2 zinc finger family (1)

protein > degradation > ubiquitin > E3 > RING;RNA > regulation of transcription > JUMONJI family;RNA > regulation of transcription > C2H2 zinc finger family (1):
CHLRE_05g248550v5
